Tetrahydrofolate interconversion in Pseudomonas mucidolens

Class: One-carbon metabolism. Proteins placed by automatic annotation (unreviewed entries).

Member: glycine hydroxymethyltransferase (EC 2.1.2.1). Genes: glyA (SAMN05216202_0004, A0A1H2LL09), glyA (SAMN05216202_5114, A0A1H2NZG5)
  (6R)-5,10-methylene-5,6,7,8-tetrahydrofolate + glycine + H2O = (6S)-5,6,7,8-tetrahydrofolate + L-serine [RHEA:15481]
Member: methylenetetrahydrofolate reductase (NADH) (EC 1.5.1.54); methylenetetrahydrofolate reductase [NAD(P)H] (EC 1.5.1.20). Genes: SAMN05216202_5049 (A0A1H2NYJ4)
  (6S)-5-methyl-5,6,7,8-tetrahydrofolate + NAD(+) = (6R)-5,10-methylene-5,6,7,8-tetrahydrofolate + NADH + H(+) [RHEA:19821]
Member: methenyltetrahydrofolate cyclohydrolase (EC 3.5.4.9); methylenetetrahydrofolate dehydrogenase (NADP(+)) (EC 1.5.1.5). Genes: folD (SAMN05216202_1406, A0A1H2MCK1)
  (6R)-5,10-methenyltetrahydrofolate + H2O = (6R)-10-formyltetrahydrofolate + H(+) [RHEA:23700]
  (6R)-5,10-methylene-5,6,7,8-tetrahydrofolate + NADP(+) = (6R)-5,10-methenyltetrahydrofolate + NADPH [RHEA:22812]
